Organism: Hyphomonas adhaerens MHS-3. Proteins placed by automatic annotation (unreviewed entries).

Sub-pathway: 3-deoxy-D-manno-octulosonate from D-ribulose 5-phosphate
Step 2 of 3: 3-deoxy-8-phosphooctulonate synthase (EC 2.5.1.55). Genes: HAD_08655 (A0A069E6S2)
  D-arabinose 5-phosphate + phosphoenolpyruvate + H2O = 3-deoxy-alpha-D-manno-2-octulosonate-8-phosphate + phosphate [RHEA:14053]

Pathway: 3-deoxy-D-manno-octulosonate biosynthesis (carbohydrate biosynthesis) in Hyphomonas adhaerens MHS-3.
